Ubiquinone and other terpenoid-quinone biosynthesis - Cricetulus griseus (Chinese hamster)
KEGG pathway cge00130
Organism: Cricetulus griseus (Chinese hamster) (Eukaryotes > Animals > Mammals > Rodents)
Projected from a reference pathway through KEGG orthologs, so not all of it need apply to this organism.
Class: Metabolism > Metabolism of cofactors and vitamins

Ubiquinone (UQ), also called coenzyme Q, and plastoquinone (PQ) are electron carriers in oxidative phosphorylation and photosynthesis, respectively. The quinoid nucleus of ubiquinone is derived from the shikimate pathway; 4-hydroxybenzoate is directly formed from chorismate in bacteria, while it can be formed from either chorismate or tyrosine in yeast. The following biosynthesis of terpenoid moiety involves reactions of prenylation, decarboxylation, and three hydroxylations alternating with three methylations. The order of these reactions are somewhat different between bacteria and yeast. Phylloquinone (vitamin K1), menaquinone (vitamin K2), and tocopherol (vitamin E) are fat-soluble vitamins. Phylloquinone is a compound present in all photosynthetic plants serving as a cofactor for photosystem I-mediated electron transport. Menaquinone is an obligatory component of the electron-transfer pathway in bacteria.

## Ubiquinone biosynthesis, eukaryotes, 4-hydroxybenzoate + polyprenyl-PP => ubiquinone (module M00128, complete in this genome)
1) 4-Hydroxybenzoate + all-trans-Polyprenyl diphosphate => 4-Hydroxy-3-polyprenylbenzoate. all-trans-Polyprenyl diphosphate + 4-Hydroxybenzoate <=> 4-Hydroxy-3-polyprenylbenzoate + Diphosphate (R05000, EC 2.5.1.39). Catalysed by 4-hydroxybenzoate polyprenyltransferase: Coq2 (100755903).
2) 4-Hydroxy-3-polyprenylbenzoate => 3,4-Dihydroxy-5-polyprenylbenzoate. 4-Hydroxy-3-polyprenylbenzoate + 2 Reduced [2Fe-2S] ferredoxin + Oxygen + 2 H+ <=> 3,4-Dihydroxy-5-polyprenylbenzoate + 2 Oxidized [2Fe-2S] ferredoxin + H2O (R08770, EC 1.14.15.45). Catalysed by 4-hydroxy-3-polyprenylbenzoate 5-hydroxylase / 2-methoxy-6-polyprenylphenol 4-hydroxylase: Coq6 (100751162).
3) 3,4-Dihydroxy-5-polyprenylbenzoate => 3-Methoxy-4-hydroxy-5-polyprenylbenzoate. 3,4-Dihydroxy-5-polyprenylbenzoate + S-Adenosyl-L-methionine <=> 3-Methoxy-4-hydroxy-5-polyprenylbenzoate + S-Adenosyl-L-homocysteine (R08771, EC 2.1.1.114). Catalysed by polyprenyldihydroxybenzoate methyltransferase / 3-demethylubiquinol 3-O-methyltransferase: Coq3 (100763494).
4) 3-Methoxy-4-hydroxy-5-polyprenylbenzoate => 2-Polyprenyl-6-methoxyphenol. 3-Methoxy-4-hydroxy-5-polyprenylbenzoate <=> 2-Polyprenyl-6-methoxyphenol + CO2 (R08772, EC 4.1.1.130). Catalysed by 4-hydroxy-3-methoxy-5-polyprenylbenzoate decarboxylase: Coq4 (100766160).
5) 2-Polyprenyl-6-methoxyphenol => 2-Methoxy-6-all-trans-polyprenyl-1,4-benzoquinol. 2-Polyprenyl-6-methoxyphenol + 2 Reduced [2Fe-2S] ferredoxin + Oxygen + 2 H+ <=> 2-Methoxy-6-all-trans-polyprenyl-1,4-benzoquinol + 2 Oxidized [2Fe-2S] ferredoxin + H2O (R13426, EC 1.14.15.46). Catalysed by 4-hydroxy-3-polyprenylbenzoate 5-hydroxylase / 2-methoxy-6-polyprenylphenol 4-hydroxylase: Coq6.
6) 2-Methoxy-6-all-trans-polyprenyl-1,4-benzoquinol => 5-Methoxy-2-methyl-3-(all-trans-polyprenyl)benzene-1,4-diol. S-Adenosyl-L-methionine + 2-Methoxy-6-all-trans-polyprenyl-1,4-benzoquinol <=> S-Adenosyl-L-homocysteine + 5-Methoxy-2-methyl-3-(all-trans-polyprenyl)benzene-1,4-diol (R09737, EC 2.1.1.201). Catalysed by 2-methoxy-6-polyprenyl-1,4-benzoquinol methylase: Coq5 (100750776).
7) 5-Methoxy-2-methyl-3-(all-trans-polyprenyl)benzene-1,4-diol <=> 2-Polyprenyl-3-methyl-6-methoxy-1,4-benzoquinone. Reaction R13456. No gene is listed for this step.
8) 2-Polyprenyl-3-methyl-6-methoxy-1,4-benzoquinone => 2-Polyprenyl-3-methyl-5-hydroxy-6-methoxy-1,4-benzoquinone. 2-Polyprenyl-3-methyl-6-methoxy-1,4-benzoquinone + NADH + Oxygen <=> 2-Polyprenyl-3-methyl-5-hydroxy-6-methoxy-1,4-benzoquinone + NAD+ + H2O (R13408, EC 1.14.13.253). Catalysed by 3-demethoxyubiquinone 3-hydroxylase (NADH): Coq7 (100762279).
9) 2-Polyprenyl-3-methyl-5-hydroxy-6-methoxy-1,4-benzoquinone <=> Ubiquinone. 2-Polyprenyl-3-methyl-5-hydroxy-6-methoxy-1,4-benzoquinone + S-Adenosyl-L-methionine <=> Ubiquinone + S-Adenosyl-L-homocysteine (R08781, EC 2.1.1.64). Catalysed by polyprenyldihydroxybenzoate methyltransferase / 3-demethylubiquinol 3-O-methyltransferase: Coq3.

## Further reactions
* 5-Methoxy-2-methyl-3-(all-trans-polyprenyl)benzene-1,4-diol => 3-Demethylubiquinol. 5-Methoxy-2-methyl-3-(all-trans-polyprenyl)benzene-1,4-diol + Reduced acceptor + Oxygen <=> 3-Demethylubiquinol + Acceptor + H2O (R12067, EC 1.14.99.60). Catalysed by 3-demethoxyubiquinol 3-hydroxylase: Coq7.
* Phylloquinol => Vitamin K1 epoxide. Gla protein + Vitamin K1 epoxide + H2O <=> Gla protein precursor + Phylloquinol + CO2 + Oxygen (R05144, EC 4.1.1.90). Catalysed by vitamin K-dependent gamma-carboxylase: Ggcx (100774482).
* Vitamin K1 epoxide => Phylloquinone. Phylloquinone + Oxidized dithiothreitol + H2O <=> Vitamin K1 epoxide + Dithiothreitol (R03511, EC 1.17.4.4). Catalysed by vitamin-K-epoxide reductase (warfarin-sensitive): Vkorc1 (100755703), Vkorc1l1 (100757934).
* Phylloquinone => Phylloquinol. Phylloquinone + NADH + H+ <=> Phylloquinol + NAD+ (R03816, EC 1.6.5.2). Catalysed by NAD(P)H dehydrogenase (quinone): Nqo1 (100760905).
* Links 2-Polyprenyl-3-methyl-6-methoxy-1,4-benzoquinone and 2-Polyprenyl-3-methyl-5-hydroxy-6-methoxy-1,4-benzoquinone. 2-Polyprenyl-3-methyl-6-methoxy-1,4-benzoquinone + Reduced acceptor + Oxygen <=> 2-Polyprenyl-3-methyl-5-hydroxy-6-methoxy-1,4-benzoquinone + Acceptor + H2O (R08775, EC 1.14.13.-). Catalysed by 3-demethoxyubiquinol 3-hydroxylase: Coq7.
* Menaquinol => 2,3-Epoxymenaquinone. 2,3-Epoxymenaquinone + Gla protein + H2O <=> Menaquinol + Gla protein precursor + CO2 + Oxygen (R09991, EC 4.1.1.90). Catalysed by vitamin K-dependent gamma-carboxylase: Ggcx.
* 2,3-Epoxymenaquinone => Menaquinone. 2,3-Epoxymenaquinone + Dithiothreitol <=> Menaquinone + Oxidized dithiothreitol + H2O (R09992, EC 1.17.4.4). Catalysed by vitamin-K-epoxide reductase (warfarin-sensitive): Vkorc1, Vkorc1l1.
* Menaquinone => Menaquinol. Menaquinone + H+ + NADH <=> Menaquinol + NAD+ (R02964, EC 1.6.5.2). Catalysed by NAD(P)H dehydrogenase (quinone): Nqo1.
* L-Tyrosine => 3-(4-Hydroxyphenyl)pyruvate. L-Tyrosine + 2-Oxoglutarate <=> 3-(4-Hydroxyphenyl)pyruvate + L-Glutamate (R00734, EC 2.6.1.5). Catalysed by tyrosine aminotransferase: Tat (100754678).
* 3-(4-Hydroxyphenyl)pyruvate => Homogentisate. 3-(4-Hydroxyphenyl)pyruvate + Oxygen <=> Homogentisate + CO2 (R02521, EC 1.13.11.27). Catalysed by 4-hydroxyphenylpyruvate dioxygenase: Hpd (100768220).
* 2-Hexaprenyl-3-methyl-5-hydroxy-6-methoxy-1,4-benzoquinone => Ubiquinone. 2-Hexaprenyl-3-methyl-5-hydroxy-6-methoxy-1,4-benzoquinone + S-Adenosyl-L-methionine <=> Ubiquinone-6 + S-Adenosyl-L-homocysteine (R02175, EC 2.1.1.64). Catalysed by polyprenyldihydroxybenzoate methyltransferase / 3-demethylubiquinol 3-O-methyltransferase: Coq3.
* S-Adenosyl-L-methionine + 3-Demethylubiquinone-9 <=> S-Adenosyl-L-homocysteine + Ubiquinone-9 (R07235, EC 2.1.1.64). Catalysed by polyprenyldihydroxybenzoate methyltransferase / 3-demethylubiquinol 3-O-methyltransferase: Coq3.
* 2-Polyprenyl-6-methoxyphenol + Oxygen <=> 2-Polyprenyl-6-methoxy-1,4-benzoquinone + H2O (R08773, EC 1.14.13.-). Catalysed by 4-hydroxy-3-polyprenylbenzoate 5-hydroxylase / 2-methoxy-6-polyprenylphenol 4-hydroxylase: Coq6.
* 2-Polyprenyl-6-methoxy-1,4-benzoquinone + S-Adenosyl-L-methionine <=> 2-Polyprenyl-3-methyl-6-methoxy-1,4-benzoquinone + S-Adenosyl-L-homocysteine (R08774). Catalysed by 2-methoxy-6-polyprenyl-1,4-benzoquinol methylase: Coq5.

## Modules complete in this genome
* Ubiquinone biosynthesis, eukaryotes, 4-hydroxybenzoate + polyprenyl-PP => ubiquinone (M00128)
